Translation factors in Staphylospora marina SCSIO 07575

Genome GCF_003856495.1 (Bacilli); 10 of 21 orthologous groups present.

- TufA, Translation elongation factor EF-Tu, a GTPase (COG0050): EG886_RS00870 (WP_124726396.1, 395 aa)
- Pth, Peptidyl-tRNA hydrolase (COG0193; EC 3.1.1.29): EG886_RS00395 (WP_124726312.1, 186 aa)
  an N-acyl-L-alpha-aminoacyl-tRNA + H2O = an N-acyl-L-amino acid + a tRNA + H(+)
- PrfA, Protein chain release factor RF1 (COG0216): EG886_RS12795 (WP_124728505.1, 362 aa)
- Efp, Translation elongation factor P (EF-P)/translation initiation factor 5A (eIF-5A) (COG0231): EG886_RS05495 (WP_124727196.1, 185 aa)
- Tsf, Translation elongation factor EF-Ts (COG0264): EG886_RS07520 (WP_124727556.1, 217 aa)
- InfC, Translation initiation factor IF-3 (COG0290): EG886_RS04190 (WP_124728652.1, 164 aa)
- InfA, Translation initiation factor IF-1 (COG0361): EG886_RS01015 (WP_124726423.1, 72 aa)
- FusA, Translation elongation factor EF-G, a GTPase (COG0480): EG886_RS00865 (WP_124726395.1, 691 aa)
- InfB, Translation initiation factor IF-2, a GTPase (COG0532): EG886_RS07425 (WP_241154432.1, 774 aa)
- PrfB, Protein chain release factor PrfB (COG1186): EG886_RS12405 (WP_124728431.1, 370 aa)
Not found in this genome: SUI1 (COG0023), SUI2 (COG1093), GCD2 (COG1184), eRF1 (COG1503), GCD7 (COG1601), TIF6 (COG1976), EFB1 (COG2092), SelB (COG3276), PrfC (COG4108), TEF1 (COG5256), GCD11 (COG5257)
